A KEGG organism pathway
Organism: Dietzia cinnamea (Prokaryotes > Bacteria > Actinomycetota > Dietzia)
Derived from the reference map by orthology, which does not show that the pathway is active here.
Only part of this genome's gene assignments is listed here.

[Reactions]
  Palmitoyl-CoA => trans-Hexadec-2-enoyl-CoA. Palmitoyl-CoA + FAD <=> trans-Hexadec-2-enoyl-CoA + FADH2 (R01279, EC 1.3.3.6, 1.3.8.7). Catalysed by acyl-CoA oxidase: VYL96_02425; acyl-CoA dehydrogenase: VYL96_02635.
  Tetradecanoyl-CoA => trans-Tetradec-2-enoyl-CoA. Tetradecanoyl-CoA + FAD <=> trans-Tetradec-2-enoyl-CoA + FADH2 (R03990, EC 1.3.3.6, 1.3.8.7). Catalysed by acyl-CoA oxidase: VYL96_02425; acyl-CoA dehydrogenase: VYL96_02635.
  Lauroyl-CoA => 2-trans-Dodecenoyl-CoA. Lauroyl-CoA + FAD <=> 2-trans-Dodecenoyl-CoA + FADH2 (R03857, EC 1.3.3.6, 1.3.8.7). Catalysed by acyl-CoA oxidase: VYL96_02425; acyl-CoA dehydrogenase: VYL96_02635.
  Decanoyl-CoA => trans-Dec-2-enoyl-CoA. Decanoyl-CoA + FAD <=> trans-Dec-2-enoyl-CoA + FADH2 (R04754, EC 1.3.3.6, 1.3.8.7). Catalysed by acyl-CoA oxidase: VYL96_02425; acyl-CoA dehydrogenase: VYL96_02635.
  Octanoyl-CoA => trans-Oct-2-enoyl-CoA. Octanoyl-CoA + FAD <=> trans-Oct-2-enoyl-CoA + FADH2 (R03777, EC 1.3.3.6, 1.3.8.7). Catalysed by acyl-CoA oxidase: VYL96_02425; acyl-CoA dehydrogenase: VYL96_02635.
  Hexanoyl-CoA => trans-Hex-2-enoyl-CoA. Hexanoyl-CoA + FAD <=> trans-Hex-2-enoyl-CoA + FADH2 (R04751, EC 1.3.3.6, 1.3.8.7). Catalysed by acyl-CoA oxidase: VYL96_02425; acyl-CoA dehydrogenase: VYL96_02635.
  3-Oxohexanoyl-CoA <=> Butanoyl-CoA + Acetyl-CoA. Acetyl-CoA + Butanoyl-CoA <=> CoA + 3-Oxohexanoyl-CoA (R01177, EC 2.3.1.9). Catalysed by acetyl-CoA C-acetyltransferase: VYL96_14190.
  Butanoyl-CoA => Crotonoyl-CoA. Butanoyl-CoA + FAD <=> FADH2 + Crotonoyl-CoA (R01175, EC 1.3.3.6, 1.3.8.7). Catalysed by acyl-CoA oxidase: VYL96_02425; acyl-CoA dehydrogenase: VYL96_02635.
  Acetoacetyl-CoA <=> Acetyl-CoA. 2 Acetyl-CoA <=> CoA + Acetoacetyl-CoA (R00238, EC 2.3.1.9). Catalysed by acetyl-CoA C-acetyltransferase: VYL96_14190.

The pathway described above: Fatty acid degradation - Dietzia cinnamea
KEGG pathway dcd00071
Class: Metabolism > Lipid metabolism

[Modules complete in this genome]
  beta-Oxidation (M00087)
